FMN biosynthesis in Magnetospirillum fulvum

Class: Cofactor biosynthesis. Proteins placed by automatic annotation (unreviewed entries).

Sub-pathway: FMN from riboflavin (ATP route)
Step 1 of 1: riboflavin kinase (EC 2.7.1.26); FAD synthase (EC 2.7.7.2). Genes: SAMN04244559_01899 (A0A1H6HQ70)
  riboflavin + ATP = FMN + ADP + H(+) [RHEA:14357]
  FMN + ATP + H(+) = FAD + diphosphate [RHEA:17237]
